MapMan bin: RNA processing > pre-mRNA splicing > spliceosome-associated non-snRNP MOS4-associated complex (MAC) > associated components > component CRN/MAC10
Species: Eucalyptus grandis
Database: MapMan bin assignment (PLAZA 5.0)
Identifier: 16.2.5.2.6
Parent bin: RNA processing > pre-mRNA splicing > spliceosome-associated non-snRNP MOS4-associated complex (MAC) > associated components

Genes assigned to this bin (1):
- LOC104443094 (crooked neck-like protein 1)
